Organism: Candidatus Pseudothioglobus singularis PS1, genome GCF_001281385.1 (Gammaproteobacteria); 7 of 9 orthologous groups of one pathway present.

- FolE2, GTP cyclohydrolase II (COG1469; EC 3.5.4.16): W908_RS06495 (WP_053820430.1, 263 aa)
- NIF3, GTP cyclohydrolase II (COG0327; EC 3.5.4.16): W908_RS07350 (WP_200908876.1, 246 aa)
- FolB, Dihydroneopterin aldolase (COG1539; EC 4.1.2.25): W908_RS07375 (WP_053820576.1, 117 aa)
- FolK, 7,8-dihydro-6-hydroxymethylpterin-pyrophosphokinase (COG0801; EC 2.7.6.3): W908_RS03035 (WP_053819875.1, 157 aa), W908_RS07370 (WP_053820575.1, 164 aa)
- FolP, Dihydropteroate synthase (COG0294; EC 2.5.1.15): W908_RS01165 (WP_053819617.1, 269 aa)
- FolC, Folylpolyglutamate synthase/Dihydrofolate synthase (COG0285; EC 6.3.2.12;EC 6.3.2.17): W908_RS07640 (WP_053820615.1, 399 aa)
- FolA, Dihydrofolate reductase (COG0262; EC 1.5.1.3): W908_RS07770 (WP_053820628.1, 162 aa)
Not found in this genome: FolE (COG0302), PhoA (COG1785)

Pathway or system: Folate biosynthesis.
